Pathway: Arabinogalactan biosynthesis - Mycobacterium - Streptomyces atratus
KEGG pathway sata00572
Organism: Streptomyces atratus (Prokaryotes > Bacteria > Actinomycetota > Streptomyces)
Projected from a reference pathway through KEGG orthologs, so not all of it need apply to this organism.
Only part of this genome's gene assignments is listed here.
Class: Metabolism > Glycan biosynthesis and metabolism

Reactions
- Decaprenol phosphate + UDP-N-acetyl-D-glucosamine => GlcNAc-pyrophosphoryldecaprenol. UDP-N-acetyl-D-glucosamine + Decaprenol phosphate <=> UMP + GlcNAc-pyrophosphoryldecaprenol (R12075, EC 2.7.8.35). Catalysed by UDP-GlcNAc:undecaprenyl-phosphate/decaprenyl-phosphate GlcNAc-1-phosphate transferase: C5746_24155, C5746_28410.
- AGP + Trehalose monomycolate => mAGP. Trehalose monomycolate + AGP <=> alpha,alpha-Trehalose + mAGP (R13278, EC 2.3.1.-). Catalysed by diacylglycerol O-acyltransferase / trehalose O-mycolyltransferase / mycolyltransferase Ag85: C5746_02000.
